# Glycolysis / Gluconeogenesis - Seriola dumerili (greater amberjack)
KEGG pathway sdu00010
Organism: Seriola dumerili (greater amberjack) (Eukaryotes > Animals > Fishes > other Teleostei)
Projected from a reference pathway through KEGG orthologs, so not all of it need apply to this organism.
Class: Metabolism > Carbohydrate metabolism

Glycolysis is the process of converting glucose into pyruvate and generating small amounts of ATP (energy) and NADH (reducing power). It is a central pathway that produces important precursor metabolites: six-carbon compounds of glucose-6P and fructose-6P and three-carbon compounds of glycerone-P, glyceraldehyde-3P, glycerate-3P, phosphoenolpyruvate, and pyruvate. Acetyl-CoA, another important precursor metabolite, is produced by oxidative decarboxylation of pyruvate. When the enzyme genes of this pathway are examined in completely sequenced genomes, the reaction steps of three-carbon compounds from glycerone-P to pyruvate form a conserved core module, which is found in almost all organisms and which sometimes contains operon structures in bacterial genomes. Gluconeogenesis is a synthesis pathway of glucose from noncarbohydrate precursors. It is essentially a reversal of glycolysis with minor variations of alternative paths.

Glycolysis (Embden-Meyerhof pathway), glucose => pyruvate (module M00001, complete in this genome)
(1) alpha-D-Glucose => alpha-D-Glucose 6-phosphate. ATP + alpha-D-Glucose <=> ADP + alpha-D-Glucose 6-phosphate (R01786, EC 2.7.1.1, 2.7.1.2). Catalysed by hexokinase: 111217720, hk1 (111221866), hk2 (111226447), 111233081, 111235835; glucokinase: gck (111236443). Alternatively: alpha-D-Glucose + ADP <=> alpha-D-Glucose 6-phosphate + AMP (R09085, EC 2.7.1.147). Catalysed by ADP-dependent glucokinase: adpgk2 (111219002), adpgk (111229922).
(2) alpha-D-Glucose 6-phosphate <=> D-Fructose 6-phosphate (R13199, EC 5.3.1.9). Catalysed by glucose-6-phosphate isomerase: gpib (111222522), gpia (111233742).
(3) D-Fructose 6-phosphate => D-Fructose 1,6-bisphosphate. ATP + D-Fructose 6-phosphate <=> ADP + D-Fructose 1,6-bisphosphate (R00756, EC 2.7.1.11). Catalysed by 6-phosphofructokinase 1: pfkla (111218240), pfkma (111219285), pfkmb (111221634), pfkpa (111228196), 111233862.
(4) D-Fructose 1,6-bisphosphate <=> Glycerone phosphate + D-Glyceraldehyde 3-phosphate (R01068, EC 4.1.2.13). Catalysed by fructose-bisphosphate aldolase, class I: aldoab (111220317), aldob (111226430), aldoca (111232245), aldocb (111234331), 111236258.
(5) Glycerone phosphate <=> D-Glyceraldehyde 3-phosphate. D-Glyceraldehyde 3-phosphate <=> Glycerone phosphate (R01015, EC 5.3.1.1). Catalysed by triosephosphate isomerase (TIM): tpi1b (111230093), tpi1a (111233213).
(6) D-Glyceraldehyde 3-phosphate <=> 3-Phospho-D-glyceroyl phosphate. D-Glyceraldehyde 3-phosphate + Orthophosphate + NAD+ <=> 3-Phospho-D-glyceroyl phosphate + NADH + H+ (R01061, EC 1.2.1.12). Catalysed by glyceraldehyde 3-phosphate dehydrogenase (phosphorylating): gapdh (111230083), 111233251; glyceraldehyde-3-phosphate dehydrogenase (phosphorylating), spermatogenic: gapdhs (111227910).
(7) 3-Phospho-D-glyceroyl phosphate <=> 3-Phospho-D-glycerate. ATP + 3-Phospho-D-glycerate <=> ADP + 3-Phospho-D-glyceroyl phosphate (R01512, EC 2.7.2.3). Catalysed by phosphoglycerate kinase: pgk1 (111234420).
(8) 3-Phospho-D-glycerate <=> 2-Phospho-D-glycerate. 2-Phospho-D-glycerate <=> 3-Phospho-D-glycerate (R01518, EC 5.4.2.11). Catalysed by 2,3-bisphosphoglycerate-dependent phosphoglycerate mutase: pgam1b (111229370), 111235366, pgam2 (111239309); bisphosphoglycerate/phosphoglycerate mutase: bpgm (111229658).
(9) 2-Phospho-D-glycerate <=> Phosphoenolpyruvate. 2-Phospho-D-glycerate <=> Phosphoenolpyruvate + H2O (R00658, EC 4.2.1.11). Catalysed by enolase 1/2/3: eno1a (111218971), eno1b (111222874), eno2 (111230074), 111233211, eno3 (111239447); enolase 4: eno4 (111236422).
(10) Phosphoenolpyruvate => Pyruvate. ATP + Pyruvate <=> ADP + Phosphoenolpyruvate (R00200, EC 2.7.1.40). Catalysed by pyruvate kinase: pkma (111222362), 111229769, pklr (111230145).

Gluconeogenesis, oxaloacetate => fructose-6P (module M00003, complete in this genome)
(1) Oxaloacetate => Phosphoenolpyruvate. GTP + Oxaloacetate <=> GDP + Phosphoenolpyruvate + CO2 (R00431, EC 4.1.1.32). Catalysed by phosphoenolpyruvate carboxykinase (GTP): pck1 (111231558), pck2 (111239288). Alternatively: ITP + Oxaloacetate <=> IDP + Phosphoenolpyruvate + CO2 (R00726, EC 4.1.1.32). Catalysed by phosphoenolpyruvate carboxykinase (GTP): pck1, pck2.
(2) Phosphoenolpyruvate <=> 2-Phospho-D-glycerate. Reaction R00658 (eno1a, eno1b, eno2, 111233211, eno3, eno4), as in step 9 of module M00001.
(3) 2-Phospho-D-glycerate <=> 3-Phospho-D-glycerate. Reaction R01518 (pgam1b, 111235366, pgam2, bpgm), as in step 8 of module M00001.
(4) 3-Phospho-D-glycerate <=> 3-Phospho-D-glyceroyl phosphate. Reaction R01512 (pgk1), as in step 7 of module M00001.
(5) 3-Phospho-D-glyceroyl phosphate <=> D-Glyceraldehyde 3-phosphate. Reaction R01061 (gapdh, 111233251, gapdhs), as in step 6 of module M00001.
(6) D-Glyceraldehyde 3-phosphate <=> Glycerone phosphate. Reaction R01015 (tpi1b, tpi1a), as in step 5 of module M00001.
(7) Glycerone phosphate + D-Glyceraldehyde 3-phosphate <=> D-Fructose 1,6-bisphosphate. Reaction R01068 (aldoab, aldob, aldoca, aldocb, 111236258), as in step 4 of module M00001.
(8) D-Fructose 1,6-bisphosphate => D-Fructose 6-phosphate. D-Fructose 1,6-bisphosphate + H2O <=> D-Fructose 6-phosphate + Orthophosphate (R00762, EC 3.1.3.11). Catalysed by fructose-1,6-bisphosphatase I: fbp1a (111227992), fbp2 (111227995), 111239996.

Pyruvate oxidation, pyruvate => acetyl-CoA (module M00307, complete in this genome)
(1) Pyruvate + Thiamin diphosphate => 2-(alpha-Hydroxyethyl)thiamine diphosphate. Pyruvate + Thiamin diphosphate <=> 2-(alpha-Hydroxyethyl)thiamine diphosphate + CO2 (R00014, EC 1.2.4.1). Catalysed by pyruvate dehydrogenase E1 component subunit alpha: pdha1a (111234406), pdha1b (111238317); pyruvate dehydrogenase E1 component subunit beta: pdhb (111219362).
(2) 2-(alpha-Hydroxyethyl)thiamine diphosphate + Enzyme N6-(lipoyl)lysine <=> [Dihydrolipoyllysine-residue acetyltransferase] S-acetyldihydrolipoyllysine + Thiamin diphosphate (R03270, EC 1.2.4.1). Catalysed by pyruvate dehydrogenase E1 component subunit alpha: pdha1a, pdha1b; pyruvate dehydrogenase E1 component subunit beta: pdhb.
(3) [Dihydrolipoyllysine-residue acetyltransferase] S-acetyldihydrolipoyllysine <=> Acetyl-CoA + Enzyme N6-(dihydrolipoyl)lysine. Acetyl-CoA + Enzyme N6-(dihydrolipoyl)lysine <=> CoA + [Dihydrolipoyllysine-residue acetyltransferase] S-acetyldihydrolipoyllysine (R02569, EC 2.3.1.12). Catalysed by pyruvate dehydrogenase E2 component (dihydrolipoyllysine-residue acetyltransferase): dlat (111234283).
* Alternative to steps 1-3: Pyruvate => Acetyl-CoA. Pyruvate + CoA + NAD+ <=> Acetyl-CoA + CO2 + NADH + H+ (R00209, EC 1.2.1.104). Catalysed by pyruvate dehydrogenase E1 component subunit alpha: pdha1a, pdha1b; pyruvate dehydrogenase E1 component subunit beta: pdhb; dihydrolipoyl dehydrogenase: dldh (111236031); pyruvate dehydrogenase E2 component (dihydrolipoyllysine-residue acetyltransferase): dlat.
(4) Enzyme N6-(dihydrolipoyl)lysine <=> Enzyme N6-(lipoyl)lysine. Enzyme N6-(dihydrolipoyl)lysine + NAD+ <=> Enzyme N6-(lipoyl)lysine + NADH + H+ (R07618, EC 1.8.1.4). Catalysed by dihydrolipoyl dehydrogenase: dldh.

Further reactions
* alpha-D-Glucose <=> beta-D-Glucose (R01602, EC 5.1.3.3). Catalysed by aldose 1-epimerase: galm (111239217).
* beta-D-Glucose => beta-D-Glucose 6-phosphate. ATP + beta-D-Glucose <=> ADP + beta-D-Glucose 6-phosphate (R01600, EC 2.7.1.1, 2.7.1.2). Catalysed by hexokinase: 111217720, hk1, hk2, 111233081, 111235835; glucokinase: gck.
* beta-D-Glucose <=> beta-D-Glucose 6-phosphate. beta-D-Glucose + ADP <=> beta-D-Glucose 6-phosphate + AMP (R09086, EC 2.7.1.147). Catalysed by ADP-dependent glucokinase: adpgk2, adpgk.
* alpha-D-Glucose 6-phosphate => alpha-D-Glucose. alpha-D-Glucose 6-phosphate + H2O <=> alpha-D-Glucose + Orthophosphate (R01788, EC 3.1.3.9). Catalysed by glucose-6-phosphatase: g6pc2 (111218458), g6pc3 (111220288), g6pc1a.1 (111220384), g6pc1a.2 (111220385).
* alpha-D-Glucose 6-phosphate <=> beta-D-Glucose 6-phosphate (R02739, EC 5.3.1.9). Catalysed by glucose-6-phosphate isomerase: gpib, gpia.
* alpha-D-Glucose 6-phosphate <=> beta-D-Fructose 6-phosphate (R02740, EC 5.3.1.9). Catalysed by glucose-6-phosphate isomerase: gpib, gpia.
* 3-Phospho-D-glyceroyl phosphate <=> 2,3-Bisphospho-D-glycerate (R01662, EC 5.4.2.4). Catalysed by bisphosphoglycerate/phosphoglycerate mutase: bpgm.
* 2,3-Bisphospho-D-glycerate <=> 3-Phospho-D-glycerate. 2,3-Bisphospho-D-glycerate + Protein histidine <=> 3-Phospho-D-glycerate + Protein N(tau)-phospho-L-histidine (R01516, EC 5.4.2.11). Catalysed by bisphosphoglycerate/phosphoglycerate mutase: bpgm.
* 2,3-Bisphospho-D-glycerate => 2-Phospho-D-glycerate. 2,3-Bisphospho-D-glycerate + H2O <=> 2-Phospho-D-glycerate + Orthophosphate (R09532, EC 3.1.3.80). Catalysed by multiple inositol-polyphosphate phosphatase / 2,3-bisphosphoglycerate 3-phosphatase: minpp1b (111219960), 111235163, 111235387.
* Acetate => Acetyl-CoA. ATP + Acetate + CoA <=> AMP + Diphosphate + Acetyl-CoA (R00235, EC 6.2.1.1). Catalysed by acetyl-CoA synthetase: acss1 (111224216), acss2l (111230968), acss2 (111234899), 111239722.
* Acetaldehyde <=> Acetate. Acetaldehyde + NAD+ + H2O <=> Acetate + NADH + H+ (R00710, EC 1.2.1.3). Catalysed by aldehyde dehydrogenase (NAD+): aldh3a2b (111217232), aldh16a1 (111223768), aldh2 (111225913), 111226283, 111226286; aldehyde dehydrogenase family 9 member A1: aldh9a1b (111228945), 111231960; aldehyde dehydrogenase family 7 member A1: aldh7a1 (111217230).
* Acetaldehyde <=> Acetate. Acetaldehyde + NADP+ + H2O <=> Acetate + NADPH + H+ (R00711, EC 1.2.1.5). Catalysed by aldehyde dehydrogenase (NAD(P)+): aldh3b1 (111217457), aldh3b4 (111229303).
* (S)-Lactate <=> Pyruvate. (S)-Lactate + NAD+ <=> Pyruvate + NADH + H+ (R00703, EC 1.1.1.27). Catalysed by L-lactate dehydrogenase: ldhba (111224501), ldha (111228572), ldhbb (111229567).
* Ethanol <=> Acetaldehyde. Ethanol + NADP+ <=> Acetaldehyde + NADPH + H+ (R00746, EC 1.1.1.2). Catalysed by alcohol dehydrogenase (NADP+): akr1a1a (111231669), akr1a1b (111232002).
* Ethanol <=> Acetaldehyde. Ethanol + NAD+ <=> Acetaldehyde + NADH + H+ (R00754, EC 1.1.1.1). Catalysed by S-(hydroxymethyl)glutathione dehydrogenase / alcohol dehydrogenase: 111225415, 111225464, 111225468, 111225847, 111232378, 111232387.
* D-Glucose 1-phosphate <=> alpha-D-Glucose 6-phosphate (R00959, EC 5.4.2.2). Catalysed by phosphoglucomutase: pgm1 (111217306), 111229116; phosphoglucomutase / phosphopentomutase: pgm2 (111231422).

Modules complete in this genome
* Glycolysis, core module involving three-carbon compounds (M00002)
* Gluconeogenesis, oxaloacetate => fructose-6P (M00003)
* Glycolysis (Embden-Meyerhof pathway), glucose => pyruvate (M00001)
* Pyruvate oxidation, pyruvate => acetyl-CoA (M00307)
